# RNA processing > mRNA sequestration > mRNA-binding regulatory factor (TZF)

Organism: Ceratophyllum demersum
Source: MapMan bin assignment (PLAZA 5.0)

Genes assigned to this bin (11):
CDE06G1034 CDE05G1802 CDE08G0011 CDE02G4302 CDE05G2951 CDE09G0468 CDE07G0763 CDE05G1335 CDE04G3687 CDE02G0110 CDE05G3386

Identifier: 16.8.2
Parent bin: RNA processing > mRNA sequestration
